# Cobalamin transport and metabolism - Bradyrhizobium diazoefficiens USDA 110
KEGG pathway bja04980
Organism: Bradyrhizobium diazoefficiens USDA 110 (Prokaryotes > Bacteria > Alphaproteobacteria > Bradyrhizobium)
Projected from a reference pathway through KEGG orthologs, so not all of it need apply to this organism.
Class: Organismal Systems > Digestive system

[Interactions and regulation (reference wiring, genes placed by orthology)]
- blr1376 [MMAB] activates Cob(II)alamin by binding.
- Cobamide coenzyme activates mutA.
- Cobamide coenzyme binds bll3048 [MMAA].
- bll3048 [MMAA] binds mutA.

[Genes]
- blr1376: ORF_ID:blr1376; hypothetical protein [K00798; EC 2.5.1.17]
- bll3048: ORF_ID:bll3048; probable LAO/AO transport system kinase (EC 2.7.-.-) [K07588; EC 3.6.5.-]
- mutA (bll3054): methylmalonyl-CoA mutase [K01847; EC 5.4.99.2]
- mutA (bll3056): ORF_ID:bll3056; probable methylmalonyl-CoA mutase small subunit (EC 5.4.99.2) [K01847; EC 5.4.99.2]
- metH (bll1418): methionine synthase [K00548; EC 2.1.1.13]
